Monobactam biosynthesis - Pseudomonas denitrificans (nom. rej.)
KEGG pathway pden00261
Organism: Pseudomonas denitrificans (nom. rej.) (Prokaryotes > Bacteria > other Gammaproteobacteria > Halopseudomonas)
Projected from a reference pathway through KEGG orthologs, so not all of it need apply to this organism.
Class: Metabolism > Biosynthesis of other secondary metabolites

Reactions
  L-4-Hydroxyphenylglycine + L-Arginine + L-Serine => Nocardicin G. 5 ATP + 3 L-4-Hydroxyphenylglycine + L-Arginine + L-Serine + H2O <=> 5 AMP + 5 Diphosphate + Nocardicin G + L-4-Hydroxyphenylglycyl-L-arginine (R10880). Catalysed by MbtH protein: F1C79_06805.
  L-Aspartate => 4-Phospho-L-aspartate. ATP + L-Aspartate <=> ADP + 4-Phospho-L-aspartate (R00480, EC 2.7.2.4). Catalysed by aspartate kinase: F1C79_02335.
  Sulfate => Adenylyl sulfate. ATP + Sulfate <=> Diphosphate + Adenylyl sulfate (R00529, EC 2.7.7.4). Catalysed by bifunctional enzyme CysN/CysC: cysN (F1C79_30680); sulfate adenylyltransferase subunit 2: cysD (F1C79_30675).
  Pyruvate + L-Aspartate 4-semialdehyde => (2S,4S)-4-Hydroxy-2,3,4,5-tetrahydrodipicolinate. L-Aspartate 4-semialdehyde + Pyruvate <=> (2S,4S)-4-Hydroxy-2,3,4,5-tetrahydrodipicolinate + H2O (R10147, EC 4.3.3.7). Catalysed by 4-hydroxy-tetrahydrodipicolinate synthase: dapA (F1C79_08480), F1C79_16065.
  (2S,4S)-4-Hydroxy-2,3,4,5-tetrahydrodipicolinate => 2,3,4,5-Tetrahydrodipicolinate. 2,3,4,5-Tetrahydrodipicolinate + NAD+ + H2O <=> (2S,4S)-4-Hydroxy-2,3,4,5-tetrahydrodipicolinate + NADH + H+ (R04198, EC 1.17.1.8). Catalysed by 4-hydroxy-tetrahydrodipicolinate reductase: dapB (F1C79_19730).
  (2S,4S)-4-Hydroxy-2,3,4,5-tetrahydrodipicolinate => 2,3,4,5-Tetrahydrodipicolinate. 2,3,4,5-Tetrahydrodipicolinate + NADP+ + H2O <=> (2S,4S)-4-Hydroxy-2,3,4,5-tetrahydrodipicolinate + NADPH + H+ (R04199, EC 1.17.1.8). Catalysed by 4-hydroxy-tetrahydrodipicolinate reductase: dapB.

Other genes on the map
  asd (F1C79_14120): aspartate-semialdehyde dehydrogenase [K00133; EC 1.2.1.11]
